Path2Models BMID000000142840: Benzoate degradation
Organism: Puccinia graminis f. sp. tritici (strain CRL 75-36-700-3 / race SCCL)
3 reactions and 3 genes.
The model assigns no subsystems; reactions are grouped by the KEGG pathway of their KEGG reaction, so a group may be only a fragment of its pathway. Arrows are two-way because the pipeline did not curate directions.

reaction | equation | compartment | EC | gene rule | PMID
(S)-3-Hydroxybutanoyl-CoA hydro-lyase | H2O + crotonoyl-CoA(4-) <-> (S)-3-hydroxybutanoyl-CoA(4-) | intracellular | 4.2.1.-, 4.2.1.116, 4.2.1.17, 4.2.1.55 | PGTG_08623 | -
(S)-3-Hydroxybutanoyl-CoA:NADP+ oxidoreductase | H(+) + acetoacetyl-CoA(4-) + NADPH <-> (S)-3-hydroxybutanoyl-CoA(4-) + NADP(+) | intracellular | 1.1.1.157, 1.1.1.35 | PGTG_18721 | -
Acetyl-CoA:acetyl-CoA C-acetyltransferase | CoA + acetoacetyl-CoA(4-) <-> 2 acetyl-CoA(4-) | intracellular | 2.3.1.16, 2.3.1.9 | PGTG_16894 | -

Genes: PGTG_08623, PGTG_16894, PGTG_18721